Organism: Alkalibacterium pelagium. Proteins placed by automatic annotation (unreviewed entries).

Sub-pathway: (S)-lactate from pyruvate
Step 1 of 1: L-lactate dehydrogenase (EC 1.1.1.27). Genes: ldh (SAMN04488099_11619, A0A1H7NX27)
  (S)-lactate + NAD(+) = pyruvate + NADH + H(+) [RHEA:23444]

Pathway: pyruvate fermentation to lactate (fermentation) in Alkalibacterium pelagium.
